Organism: Tenuifilum thalassicum. Proteins placed by automatic annotation (unreviewed entries).

Sub-pathway: agmatine from L-arginine
Step 1 of 1: arginine decarboxylase (EC 4.1.1.19). Genes: speA (FHG85_08870, A0A7D3Y547)
  L-arginine + H(+) = agmatine + CO2 [RHEA:17641]

Pathway: agmatine biosynthesis (amine and polyamine biosynthesis) in Tenuifilum thalassicum.
